L-serine biosynthesis in Kryptolebias marmoratus

Class: Amino-acid biosynthesis. Proteins placed by automatic annotation (unreviewed entries).

Sub-pathway: L-serine from 3-phospho-D-glycerate
Step 1 of 3: phosphoglycerate dehydrogenase (EC 1.1.1.95). Genes: ENSKMAG00000015915.1 (A0A3Q3AXN4)
  (2R)-3-phosphoglycerate + NAD(+) = 3-phosphooxypyruvate + NADH + H(+) [RHEA:12641]
Step 2 of 3: phosphoserine transaminase (EC 2.6.1.52). Genes: ENSKMAG00000005863.1 (A0A3Q3A9X2)
  O-phospho-L-serine + 2-oxoglutarate = 3-phosphooxypyruvate + L-glutamate [RHEA:14329]
  4-(phosphooxy)-L-threonine + 2-oxoglutarate = (R)-3-hydroxy-2-oxo-4-phosphooxybutanoate + L-glutamate [RHEA:16573]
Step 3 of 3: phosphoserine phosphatase (EC 3.1.3.3). Genes: ENSKMAG00000015608.1 (A0A3Q3B969)
  O-phospho-D-serine + H2O = D-serine + phosphate [RHEA:24873]
  O-phospho-L-serine + H2O = L-serine + phosphate [RHEA:21208]
